NAD(+) biosynthesis in Tritonibacter multivorans

Class: Cofactor biosynthesis. Proteins placed by automatic annotation (unreviewed entries).

Sub-pathway: iminoaspartate from L-aspartate (oxidase route)
Step 1 of 1: L-aspartate oxidase (EC 1.4.3.16). Genes: nadB (TRM7557_00819, A0A0N7LZ03)
  L-aspartate + O2 = iminosuccinate + H2O2 [RHEA:25876]

Sub-pathway: nicotinate D-ribonucleotide from nicotinate
Step 1 of 1: nicotinate phosphoribosyltransferase (EC 6.3.4.21). Genes: pncB (TRM7557_02646, A0A0P1GXA4)
  5-phospho-alpha-D-ribose 1-diphosphate + nicotinate + ATP + H2O = nicotinate beta-D-ribonucleotide + ADP + phosphate + diphosphate [RHEA:36163]

Sub-pathway: quinolinate from L-kynurenine
Step 2 of 3: kynureninase (EC 3.7.1.3). Genes: kynU (TRM7557_00039, A0A0P1FZU6)
  L-kynurenine + H2O = anthranilate + L-alanine + H(+) [RHEA:16813]
  3-hydroxy-L-kynurenine + H2O = 3-hydroxyanthranilate + L-alanine + H(+) [RHEA:25143]

Sub-pathway: quinolinate from iminoaspartate
Step 1 of 1: quinolinate synthase (EC 2.5.1.72). Genes: nadA (TRM7557_00820, A0A0P1GK83)
  iminosuccinate + dihydroxyacetone phosphate = quinolinate + phosphate + 2 H2O + H(+) [RHEA:25888]

Sub-pathway: nicotinate D-ribonucleotide from quinolinate
Step 1 of 1: nicotinate-nucleotide diphosphorylase (carboxylating) (EC 2.4.2.19). Genes: nadC (TRM7557_00818, A0A0P1G3A2)
  nicotinate beta-D-ribonucleotide + CO2 + diphosphate = quinolinate + 5-phospho-alpha-D-ribose 1-diphosphate + 2 H(+) [RHEA:12733]

Sub-pathway: deamido-NAD(+) from nicotinate D-ribonucleotide
Step 1 of 1: nicotinate-nucleotide adenylyltransferase (EC 2.7.7.18). Genes: nadD (TRM7557_01307, A0A0P1G6C8)
  nicotinate beta-D-ribonucleotide + ATP + H(+) = deamido-NAD(+) + diphosphate [RHEA:22860]

Sub-pathway: NAD(+) from deamido-NAD(+) (L-Gln route)
Step 1 of 1: NAD(+) synthase (glutamine-hydrolyzing) (EC 6.3.5.1). Genes: nadE (TRM7557_01319, A0A0P1G6Z1)
  deamido-NAD(+) + L-glutamine + ATP + H2O = L-glutamate + AMP + diphosphate + NAD(+) + H(+) [RHEA:24384]
